Regulon: Thecc1EG042784 targets (part 2 of 4)
Species: Theobroma cacao
Database: PlantRegMap
Method: promoter scan with the factor's binding motif, no further support

Genes with the motif in their promoter, continued:
Thecc1EG037274 Thecc1EG001463 Thecc1EG024518 Thecc1EG035420 Thecc1EG020868 Thecc1EG036539 Thecc1EG003382 Thecc1EG006499 Thecc1EG027417 Thecc1EG034021 Thecc1EG025734 Thecc1EG029481 Thecc1EG019222 Thecc1EG025554 Thecc1EG042175 Thecc1EG028979 Thecc1EG022393 Thecc1EG002202 Thecc1EG008582 Thecc1EG005628 Thecc1EG032465 Thecc1EG033504 Thecc1EG004549 Thecc1EG023954 Thecc1EG020404
Thecc1EG005482 Thecc1EG007262 Thecc1EG037740 Thecc1EG027098 Thecc1EG010688 Thecc1EG005158 Thecc1EG007739 Thecc1EG042738 Thecc1EG021160 Thecc1EG001198 Thecc1EG018838 Thecc1EG034472 Thecc1EG019962 Thecc1EG000246 Thecc1EG008340 Thecc1EG018552 Thecc1EG034540 Thecc1EG005176 Thecc1EG037252 Thecc1EG031092 Thecc1EG040638 Thecc1EG042380 Thecc1EG006925 Thecc1EG006567 Thecc1EG016587
Thecc1EG018238 Thecc1EG020772 Thecc1EG040973 Thecc1EG040551 Thecc1EG032942 Thecc1EG005789 Thecc1EG000867 Thecc1EG038354 Thecc1EG008151 Thecc1EG005151 Thecc1EG016903 Thecc1EG047059 Thecc1EG034016 Thecc1EG015300 Thecc1EG046143 Thecc1EG031600 Thecc1EG029352 Thecc1EG004033 Thecc1EG014988 Thecc1EG016113 Thecc1EG020096 Thecc1EG016244 Thecc1EG041295 Thecc1EG000772 Thecc1EG015710
Thecc1EG034561 Thecc1EG043744 Thecc1EG004744 Thecc1EG032589 Thecc1EG014946 Thecc1EG042037 Thecc1EG005441 Thecc1EG032344 Thecc1EG007971 Thecc1EG021450 Thecc1EG015245 Thecc1EG042176 Thecc1EG040927 Thecc1EG001102 Thecc1EG031063 Thecc1EG020450 Thecc1EG034020 Thecc1EG042190 Thecc1EG019598 Thecc1EG040035 Thecc1EG031420 Thecc1EG020316 Thecc1EG019960 Thecc1EG004066 Thecc1EG015146
Thecc1EG005373 Thecc1EG028988 Thecc1EG032084 Thecc1EG019120 Thecc1EG017057 Thecc1EG014570 Thecc1EG012012 Thecc1EG014005 Thecc1EG013400 Thecc1EG016546 Thecc1EG022003 Thecc1EG006702 Thecc1EG024241 Thecc1EG029159 Thecc1EG004228 Thecc1EG046813 Thecc1EG034843 Thecc1EG041978 Thecc1EG042686 Thecc1EG010625 Thecc1EG030035 Thecc1EG024053 Thecc1EG037168 Thecc1EG014557 Thecc1EG043285
Thecc1EG016114 Thecc1EG007930 Thecc1EG015090 Thecc1EG034402 Thecc1EG019897 Thecc1EG028512 Thecc1EG025488 Thecc1EG006166 Thecc1EG033251 Thecc1EG011712 Thecc1EG021519 Thecc1EG022391 Thecc1EG036959 Thecc1EG020780 Thecc1EG046328 Thecc1EG029524 Thecc1EG029239 Thecc1EG030922 Thecc1EG027416 Thecc1EG017281 Thecc1EG034727 Thecc1EG015399 Thecc1EG042446 Thecc1EG037903 Thecc1EG020914
Thecc1EG041539 Thecc1EG017443 Thecc1EG046793 Thecc1EG027051 Thecc1EG014477 Thecc1EG028860 Thecc1EG030593 Thecc1EG031732 Thecc1EG010487 Thecc1EG004757 Thecc1EG037969 Thecc1EG012524 Thecc1EG026508 Thecc1EG015241 Thecc1EG005832 Thecc1EG032047 Thecc1EG038725 Thecc1EG031310 Thecc1EG011296 Thecc1EG029547 Thecc1EG043423 Thecc1EG021771 Thecc1EG012750 Thecc1EG019983 Thecc1EG002627
Thecc1EG005344 Thecc1EG019286 Thecc1EG020131 Thecc1EG021906 Thecc1EG005589 Thecc1EG014653 Thecc1EG018724 Thecc1EG005578 Thecc1EG021629 Thecc1EG042287 Thecc1EG000760 Thecc1EG041337 Thecc1EG043277 Thecc1EG037875 Thecc1EG015535 Thecc1EG026987 Thecc1EG011301 Thecc1EG037090 Thecc1EG042617 Thecc1EG034422 Thecc1EG022950 Thecc1EG013966 Thecc1EG040959 Thecc1EG020285 Thecc1EG034165
Thecc1EG005899 Thecc1EG038479 Thecc1EG036166 Thecc1EG024372 Thecc1EG002260 Thecc1EG001361 Thecc1EG015481 Thecc1EG032389 Thecc1EG001091 Thecc1EG007469 Thecc1EG019492 Thecc1EG044451 Thecc1EG007801 Thecc1EG001105 Thecc1EG015034 Thecc1EG007242 Thecc1EG001258 Thecc1EG019796 Thecc1EG039859 Thecc1EG016825 Thecc1EG031371 Thecc1EG007155 Thecc1EG014914 Thecc1EG037143 Thecc1EG040769
Thecc1EG026000 Thecc1EG039768 Thecc1EG036255 Thecc1EG015071 Thecc1EG028262 Thecc1EG017337 Thecc1EG022227 Thecc1EG025474 Thecc1EG032334 Thecc1EG001271 Thecc1EG016715 Thecc1EG024926 Thecc1EG026343 Thecc1EG041531 Thecc1EG023871 Thecc1EG037663 Thecc1EG025157 Thecc1EG034896 Thecc1EG021512 Thecc1EG020616 Thecc1EG037961 Thecc1EG034457 Thecc1EG011122 Thecc1EG012466 Thecc1EG024505
Thecc1EG021300 Thecc1EG034920 Thecc1EG035152 Thecc1EG038357 Thecc1EG028433 Thecc1EG027399 Thecc1EG026301 Thecc1EG036573 Thecc1EG020033 Thecc1EG029670 Thecc1EG040956 Thecc1EG016277 Thecc1EG038307 Thecc1EG044328 Thecc1EG008614 Thecc1EG016086 Thecc1EG002529 Thecc1EG004996 Thecc1EG027177 Thecc1EG007846 Thecc1EG030525 Thecc1EG015740 Thecc1EG024902 Thecc1EG031621 Thecc1EG006844
Thecc1EG006816 Thecc1EG044562 Thecc1EG025515 Thecc1EG002172 Thecc1EG001261 Thecc1EG034107 Thecc1EG024330 Thecc1EG009404 Thecc1EG004577 Thecc1EG007705 Thecc1EG012188 Thecc1EG021416 Thecc1EG005256 Thecc1EG046785 Thecc1EG042057 Thecc1EG008615 Thecc1EG017432 Thecc1EG004870 Thecc1EG027463 Thecc1EG004981 Thecc1EG007374 Thecc1EG020625 Thecc1EG040694 Thecc1EG026836 Thecc1EG043345
Thecc1EG046830 Thecc1EG025569 Thecc1EG041052 Thecc1EG003968 Thecc1EG041868 Thecc1EG043187 Thecc1EG004908 Thecc1EG044403 Thecc1EG017072 Thecc1EG024432 Thecc1EG017235 Thecc1EG043093 Thecc1EG026157 Thecc1EG015499 Thecc1EG000580 Thecc1EG037943 Thecc1EG041231 Thecc1EG022140 Thecc1EG025667 Thecc1EG016440 Thecc1EG007402 Thecc1EG004442 Thecc1EG021538 Thecc1EG019725 Thecc1EG028312
Thecc1EG036886 Thecc1EG030588 Thecc1EG025853 Thecc1EG000387 Thecc1EG003143 Thecc1EG000344 Thecc1EG016649 Thecc1EG038568 Thecc1EG024870 Thecc1EG033803 Thecc1EG044756 Thecc1EG002739 Thecc1EG007573 Thecc1EG027607 Thecc1EG011170 Thecc1EG008336 Thecc1EG003734 Thecc1EG029181 Thecc1EG033446 Thecc1EG006855 Thecc1EG007564 Thecc1EG016237 Thecc1EG032631 Thecc1EG042611 Thecc1EG001287
Thecc1EG035085 Thecc1EG037245 Thecc1EG040549 Thecc1EG011657 Thecc1EG040867 Thecc1EG020895 Thecc1EG007146 Thecc1EG045553 Thecc1EG031438 Thecc1EG001497 Thecc1EG015896 Thecc1EG041984 Thecc1EG030344 Thecc1EG025496 Thecc1EG020633 Thecc1EG012490 Thecc1EG008270 Thecc1EG041708 Thecc1EG020662 Thecc1EG000454 Thecc1EG041859 Thecc1EG015444 Thecc1EG004846 Thecc1EG020882 Thecc1EG037136
Thecc1EG000211 Thecc1EG040944 Thecc1EG015342 Thecc1EG036977 Thecc1EG012159 Thecc1EG032120 Thecc1EG027546 Thecc1EG011552 Thecc1EG027469 Thecc1EG021765 Thecc1EG034713 Thecc1EG001688 Thecc1EG015037 Thecc1EG024052 Thecc1EG000869 Thecc1EG039468 Thecc1EG035672 Thecc1EG020100 Thecc1EG016319 Thecc1EG030744 Thecc1EG014139 Thecc1EG005782 Thecc1EG045637 Thecc1EG028350 Thecc1EG027038
Thecc1EG000057 Thecc1EG034955 Thecc1EG001540 Thecc1EG019649 Thecc1EG018662 Thecc1EG036692 Thecc1EG027300 Thecc1EG025713 Thecc1EG037831 Thecc1EG030175 Thecc1EG011142 Thecc1EG021078 Thecc1EG006910 Thecc1EG029825 Thecc1EG034578 Thecc1EG001262 Thecc1EG006825 Thecc1EG046674 Thecc1EG021739 Thecc1EG030343 Thecc1EG000345 Thecc1EG015479 Thecc1EG042694 Thecc1EG014979 Thecc1EG036672
Thecc1EG023903 Thecc1EG011280 Thecc1EG030869 Thecc1EG041313 Thecc1EG045793 Thecc1EG002647 Thecc1EG017806 Thecc1EG006871 Thecc1EG019970 Thecc1EG000238 Thecc1EG019528 Thecc1EG033457 Thecc1EG002613 Thecc1EG019636 Thecc1EG039772 Thecc1EG001841 Thecc1EG006020 Thecc1EG026314 Thecc1EG034201 Thecc1EG029631 Thecc1EG043774 Thecc1EG006394 Thecc1EG020028 Thecc1EG006767 Thecc1EG041961
Thecc1EG028314 Thecc1EG028741 Thecc1EG017924 Thecc1EG029964 Thecc1EG019859 Thecc1EG000898 Thecc1EG010546 Thecc1EG003677 Thecc1EG005608 Thecc1EG028131 Thecc1EG002160 Thecc1EG016555 Thecc1EG029283 Thecc1EG029083 Thecc1EG019172 Thecc1EG005618 Thecc1EG006585 Thecc1EG029073 Thecc1EG028278 Thecc1EG018820 Thecc1EG035449 Thecc1EG028657 Thecc1EG026186 Thecc1EG037390 Thecc1EG004345
Thecc1EG038308 Thecc1EG007038 Thecc1EG007538 Thecc1EG027786 Thecc1EG014419 Thecc1EG037471 Thecc1EG010770 Thecc1EG002140 Thecc1EG025556 Thecc1EG027223 Thecc1EG012439 Thecc1EG036885 Thecc1EG015611 Thecc1EG014394 Thecc1EG035277 Thecc1EG034819 Thecc1EG042807 Thecc1EG011211 Thecc1EG038257 Thecc1EG040748 Thecc1EG002532 Thecc1EG014716 Thecc1EG042973 Thecc1EG029483 Thecc1EG042592
Thecc1EG022073 Thecc1EG046087 Thecc1EG044158 Thecc1EG016097 Thecc1EG020568 Thecc1EG024034 Thecc1EG030212 Thecc1EG025427 Thecc1EG020823 Thecc1EG046155 Thecc1EG021126 Thecc1EG030873 Thecc1EG030080 Thecc1EG030804 Thecc1EG011929 Thecc1EG046876 Thecc1EG045967 Thecc1EG000924 Thecc1EG029921 Thecc1EG035217 Thecc1EG036627 Thecc1EG019905 Thecc1EG007362 Thecc1EG035551 Thecc1EG032163
Thecc1EG004263 Thecc1EG025250 Thecc1EG018588 Thecc1EG001695 Thecc1EG019537 Thecc1EG005401 Thecc1EG006197 Thecc1EG001925 Thecc1EG026826 Thecc1EG029823 Thecc1EG042872 Thecc1EG045483 Thecc1EG043157 Thecc1EG017575 Thecc1EG001936 Thecc1EG003118 Thecc1EG010852 Thecc1EG008843 Thecc1EG012328 Thecc1EG045041 Thecc1EG024990 Thecc1EG020247 Thecc1EG012850 Thecc1EG027083 Thecc1EG010139
Thecc1EG024819 Thecc1EG021296 Thecc1EG036865 Thecc1EG016926 Thecc1EG041523 Thecc1EG011588 Thecc1EG010882 Thecc1EG026616 Thecc1EG019943 Thecc1EG000655 Thecc1EG021741 Thecc1EG036687 Thecc1EG004739 Thecc1EG017452 Thecc1EG021063 Thecc1EG043618 Thecc1EG042173 Thecc1EG045368 Thecc1EG014847 Thecc1EG000783 Thecc1EG019902 Thecc1EG004838 Thecc1EG020368 Thecc1EG020567 Thecc1EG037550
Thecc1EG011233 Thecc1EG015527 Thecc1EG039633 Thecc1EG002153 Thecc1EG033972 Thecc1EG003008 Thecc1EG046770 Thecc1EG016620 Thecc1EG006646 Thecc1EG032282 Thecc1EG014949 Thecc1EG015879 Thecc1EG001496 Thecc1EG018125 Thecc1EG016364 Thecc1EG015521 Thecc1EG022329 Thecc1EG002343 Thecc1EG006559 Thecc1EG020089 Thecc1EG011380 Thecc1EG005269 Thecc1EG020150 Thecc1EG008820 Thecc1EG036284
Thecc1EG014514 Thecc1EG007576 Thecc1EG007197 Thecc1EG022566 Thecc1EG043327 Thecc1EG003960 Thecc1EG019635 Thecc1EG010105 Thecc1EG007016 Thecc1EG038252 Thecc1EG015446 Thecc1EG001812 Thecc1EG031788 Thecc1EG011860 Thecc1EG031065 Thecc1EG017012 Thecc1EG030016 Thecc1EG034602 Thecc1EG003272 Thecc1EG036766 Thecc1EG005629 Thecc1EG021691 Thecc1EG019123 Thecc1EG036418 Thecc1EG007257
Thecc1EG005856 Thecc1EG027725 Thecc1EG042184 Thecc1EG026347 Thecc1EG006481 Thecc1EG029209 Thecc1EG024765 Thecc1EG026231 Thecc1EG016585 Thecc1EG021018 Thecc1EG005310 Thecc1EG034006 Thecc1EG020515 Thecc1EG015926 Thecc1EG043155 Thecc1EG011702 Thecc1EG044244 Thecc1EG020139 Thecc1EG000138 Thecc1EG001159 Thecc1EG030935 Thecc1EG020736 Thecc1EG040833 Thecc1EG043166 Thecc1EG028313
Thecc1EG026974 Thecc1EG019720 Thecc1EG045179 Thecc1EG016544 Thecc1EG004971 Thecc1EG011164 Thecc1EG029703 Thecc1EG032167 Thecc1EG021237 Thecc1EG043446 Thecc1EG045934 Thecc1EG001170 Thecc1EG020801 Thecc1EG005729 Thecc1EG000625 Thecc1EG037721 Thecc1EG034757 Thecc1EG036975 Thecc1EG026146 Thecc1EG010176 Thecc1EG043250 Thecc1EG029863 Thecc1EG014308 Thecc1EG035473 Thecc1EG046741
Thecc1EG007777 Thecc1EG001396 Thecc1EG002668 Thecc1EG028836 Thecc1EG040901 Thecc1EG012316 Thecc1EG014857 Thecc1EG006292 Thecc1EG036495 Thecc1EG035703 Thecc1EG045622 Thecc1EG001263 Thecc1EG034681 Thecc1EG034137 Thecc1EG005083 Thecc1EG011513 Thecc1EG031655 Thecc1EG026946 Thecc1EG044698 Thecc1EG042307 Thecc1EG017252 Thecc1EG004403 Thecc1EG004816 Thecc1EG006169 Thecc1EG044368
Thecc1EG010071 Thecc1EG028091 Thecc1EG033401 Thecc1EG044057 Thecc1EG032260 Thecc1EG032160 Thecc1EG015703 Thecc1EG039935 Thecc1EG004890 Thecc1EG016315 Thecc1EG031362 Thecc1EG021408 Thecc1EG011910 Thecc1EG005190 Thecc1EG006921 Thecc1EG018951 Thecc1EG017528 Thecc1EG037428 Thecc1EG001780 Thecc1EG011299 Thecc1EG026351 Thecc1EG004583 Thecc1EG025052 Thecc1EG043409 Thecc1EG004951
Thecc1EG007104 Thecc1EG007983 Thecc1EG038748 Thecc1EG027944 Thecc1EG027158 Thecc1EG033502 Thecc1EG012001 Thecc1EG030983 Thecc1EG000878 Thecc1EG001794 Thecc1EG019352 Thecc1EG041749 Thecc1EG007937 Thecc1EG002601 Thecc1EG028636 Thecc1EG030463 Thecc1EG016138 Thecc1EG005106 Thecc1EG023746 Thecc1EG005627 Thecc1EG042384 Thecc1EG041151 Thecc1EG008350 Thecc1EG031949 Thecc1EG014952
Thecc1EG019192 Thecc1EG000972 Thecc1EG016358 Thecc1EG001423 Thecc1EG026748 Thecc1EG007276 Thecc1EG005349 Thecc1EG029253 Thecc1EG037463 Thecc1EG021033 Thecc1EG037484 Thecc1EG020740 Thecc1EG032239 Thecc1EG039990 Thecc1EG026490 Thecc1EG001282 Thecc1EG042674 Thecc1EG001872 Thecc1EG006820 Thecc1EG045018 Thecc1EG034589 Thecc1EG008255 Thecc1EG042094 Thecc1EG015590 Thecc1EG028604
Thecc1EG011919 Thecc1EG028057 Thecc1EG021975 Thecc1EG019672 Thecc1EG013815 Thecc1EG005299 Thecc1EG020521 Thecc1EG018330 Thecc1EG031603 Thecc1EG028626 Thecc1EG037270 Thecc1EG002145 Thecc1EG026167 Thecc1EG030269 Thecc1EG029903 Thecc1EG005785 Thecc1EG014293 Thecc1EG029726 Thecc1EG041042 Thecc1EG014326 Thecc1EG036509 Thecc1EG000556 Thecc1EG010996 Thecc1EG000728 Thecc1EG040868
Thecc1EG031764 Thecc1EG025245 Thecc1EG000271 Thecc1EG011927 Thecc1EG040592 Thecc1EG042361 Thecc1EG016550 Thecc1EG016290 Thecc1EG035090 Thecc1EG000762 Thecc1EG010839 Thecc1EG024635 Thecc1EG026225 Thecc1EG043417 Thecc1EG010522 Thecc1EG011139 Thecc1EG029350 Thecc1EG008091 Thecc1EG012672 Thecc1EG045288 Thecc1EG025197 Thecc1EG028039 Thecc1EG033578 Thecc1EG046771 Thecc1EG013858
Thecc1EG030669 Thecc1EG033868 Thecc1EG006237 Thecc1EG016018 Thecc1EG000920 Thecc1EG029874 Thecc1EG016115 Thecc1EG015759 Thecc1EG019873 Thecc1EG046979 Thecc1EG014059 Thecc1EG037757 Thecc1EG007859 Thecc1EG022640 Thecc1EG007137 Thecc1EG005204 Thecc1EG004925 Thecc1EG038236 Thecc1EG038349 Thecc1EG026910 Thecc1EG039419 Thecc1EG003386 Thecc1EG007945 Thecc1EG002458 Thecc1EG014481
Thecc1EG004965 Thecc1EG000216 Thecc1EG031509 Thecc1EG008277 Thecc1EG006073 Thecc1EG007648 Thecc1EG045429 Thecc1EG042856 Thecc1EG031646 Thecc1EG042203 Thecc1EG037820 Thecc1EG010876 Thecc1EG003997 Thecc1EG046316 Thecc1EG019145 Thecc1EG020739 Thecc1EG016653 Thecc1EG030755 Thecc1EG021526 Thecc1EG026460 Thecc1EG012110 Thecc1EG029637 Thecc1EG021871 Thecc1EG037944 Thecc1EG012831
Thecc1EG034520 Thecc1EG043094 Thecc1EG021599 Thecc1EG020594 Thecc1EG011077 Thecc1EG007398 Thecc1EG036780 Thecc1EG041294 Thecc1EG024886 Thecc1EG018182 Thecc1EG026104 Thecc1EG037119 Thecc1EG029790 Thecc1EG009535 Thecc1EG008686 Thecc1EG034411 Thecc1EG027762 Thecc1EG034237 Thecc1EG001029 Thecc1EG031520 Thecc1EG002916 Thecc1EG019832 Thecc1EG024717 Thecc1EG015608 Thecc1EG020016
Thecc1EG001277 Thecc1EG041758 Thecc1EG025500 Thecc1EG022457 Thecc1EG005343 Thecc1EG008848 Thecc1EG039447 Thecc1EG025742 Thecc1EG004362 Thecc1EG000550 Thecc1EG029236 Thecc1EG005371 Thecc1EG023394 Thecc1EG026527 Thecc1EG034997 Thecc1EG030867 Thecc1EG035283 Thecc1EG005843 Thecc1EG009987 Thecc1EG001310 Thecc1EG001684 Thecc1EG029609 Thecc1EG033746 Thecc1EG016733 Thecc1EG019808
Thecc1EG027427 Thecc1EG038303 Thecc1EG020004 Thecc1EG001632 Thecc1EG021180 Thecc1EG024694 Thecc1EG027435 Thecc1EG015732 Thecc1EG033886 Thecc1EG010500 Thecc1EG018081 Thecc1EG011892 Thecc1EG029213 Thecc1EG032419 Thecc1EG015393 Thecc1EG007594 Thecc1EG027766 Thecc1EG031457 Thecc1EG017495 Thecc1EG001666 Thecc1EG019315 Thecc1EG033839 Thecc1EG014705 Thecc1EG044063 Thecc1EG037659
Thecc1EG042418 Thecc1EG034917 Thecc1EG007700 Thecc1EG011862 Thecc1EG027046 Thecc1EG034719 Thecc1EG042403 Thecc1EG000375 Thecc1EG033264 Thecc1EG005496 Thecc1EG008658 Thecc1EG020186 Thecc1EG034259 Thecc1EG020697 Thecc1EG043282 Thecc1EG009871 Thecc1EG000022 Thecc1EG011803 Thecc1EG013992 Thecc1EG005910 Thecc1EG016488 Thecc1EG037427 Thecc1EG010813 Thecc1EG025672 Thecc1EG012922
Thecc1EG035633 Thecc1EG005314 Thecc1EG036820 Thecc1EG016644 Thecc1EG032077 Thecc1EG044369 Thecc1EG011918 Thecc1EG026723 Thecc1EG034495 Thecc1EG007364 Thecc1EG024585 Thecc1EG006113 Thecc1EG029003 Thecc1EG012148 Thecc1EG029119 Thecc1EG003897 Thecc1EG003800 Thecc1EG020803 Thecc1EG022609 Thecc1EG015491 Thecc1EG015362 Thecc1EG026770 Thecc1EG029310 Thecc1EG010673 Thecc1EG022213
Thecc1EG020099 Thecc1EG044519 Thecc1EG030182 Thecc1EG014639 Thecc1EG034445 Thecc1EG027817 Thecc1EG041977 Thecc1EG015343 Thecc1EG034416 Thecc1EG037509 Thecc1EG046036 Thecc1EG021837 Thecc1EG036988 Thecc1EG038829 Thecc1EG024596 Thecc1EG031415 Thecc1EG003145 Thecc1EG036819 Thecc1EG040716 Thecc1EG029488 Thecc1EG046932 Thecc1EG002821 Thecc1EG007331 Thecc1EG015854 Thecc1EG025486
Thecc1EG019441 Thecc1EG034050 Thecc1EG025741 Thecc1EG011563 Thecc1EG025279 Thecc1EG006302 Thecc1EG037948 Thecc1EG020688 Thecc1EG025864 Thecc1EG028712 Thecc1EG031895 Thecc1EG005048 Thecc1EG041138 Thecc1EG016600 Thecc1EG045189 Thecc1EG013948 Thecc1EG023099 Thecc1EG015773 Thecc1EG002259 Thecc1EG015347 Thecc1EG006041 Thecc1EG024695 Thecc1EG025260 Thecc1EG029778 Thecc1EG043029
Thecc1EG037396 Thecc1EG042526 Thecc1EG007618 Thecc1EG004880 Thecc1EG046885 Thecc1EG026943 Thecc1EG031469 Thecc1EG034563 Thecc1EG022159 Thecc1EG000766 Thecc1EG005450 Thecc1EG001895 Thecc1EG036803 Thecc1EG006783 Thecc1EG005025 Thecc1EG010696 Thecc1EG012264 Thecc1EG029178 Thecc1EG008102 Thecc1EG012282 Thecc1EG036500 Thecc1EG031842 Thecc1EG034508 Thecc1EG022204 Thecc1EG033896
Thecc1EG029392 Thecc1EG000742 Thecc1EG004761 Thecc1EG034664 Thecc1EG045717 Thecc1EG014720 Thecc1EG046898 Thecc1EG025866 Thecc1EG045472 Thecc1EG002715 Thecc1EG014937 Thecc1EG007601 Thecc1EG039206 Thecc1EG026591 Thecc1EG005156 Thecc1EG014882 Thecc1EG025435 Thecc1EG002835 Thecc1EG035426 Thecc1EG013944 Thecc1EG021566 Thecc1EG022109 Thecc1EG025034 Thecc1EG030313 Thecc1EG037019
Thecc1EG025989 Thecc1EG046751 Thecc1EG003762 Thecc1EG017483 Thecc1EG040799 Thecc1EG034607 Thecc1EG014156 Thecc1EG029120 Thecc1EG019766 Thecc1EG038251 Thecc1EG034991 Thecc1EG011015 Thecc1EG046817 Thecc1EG040647 Thecc1EG021446 Thecc1EG038151 Thecc1EG007529 Thecc1EG018942 Thecc1EG014102 Thecc1EG043113 Thecc1EG032472 Thecc1EG034571 Thecc1EG029430 Thecc1EG002746 Thecc1EG030249
Thecc1EG042069 Thecc1EG001561 Thecc1EG035006 Thecc1EG035433 Thecc1EG035306 Thecc1EG042099 Thecc1EG035036 Thecc1EG026060 Thecc1EG014756 Thecc1EG001477 Thecc1EG036872 Thecc1EG041623 Thecc1EG026693 Thecc1EG021214 Thecc1EG038153 Thecc1EG005679 Thecc1EG016376 Thecc1EG025688 Thecc1EG016187 Thecc1EG002711 Thecc1EG038333 Thecc1EG001019 Thecc1EG015207 Thecc1EG004025 Thecc1EG042202
Thecc1EG005924 Thecc1EG004976 Thecc1EG001385 Thecc1EG020156 Thecc1EG035714 Thecc1EG037519 Thecc1EG017263 Thecc1EG045650 Thecc1EG031250 Thecc1EG009695 Thecc1EG037793 Thecc1EG029955 Thecc1EG014693 Thecc1EG025923 Thecc1EG020854 Thecc1EG015713 Thecc1EG030077 Thecc1EG015966 Thecc1EG031762 Thecc1EG005570 Thecc1EG017396 Thecc1EG025031 Thecc1EG000571 Thecc1EG038499 Thecc1EG030633
Thecc1EG021288 Thecc1EG031926 Thecc1EG037318 Thecc1EG037745 Thecc1EG015961 Thecc1EG044312 Thecc1EG012904 Thecc1EG024288 Thecc1EG016456 Thecc1EG009711 Thecc1EG022141 Thecc1EG027887 Thecc1EG021297 Thecc1EG002981 Thecc1EG015408 Thecc1EG006827 Thecc1EG038188 Thecc1EG032283 Thecc1EG014820 Thecc1EG029463 Thecc1EG025243 Thecc1EG004255 Thecc1EG020574 Thecc1EG000813 Thecc1EG020355
Thecc1EG041223 Thecc1EG040806 Thecc1EG015358 Thecc1EG042407 Thecc1EG042874 Thecc1EG040671 Thecc1EG004946 Thecc1EG031639 Thecc1EG025727 Thecc1EG007698 Thecc1EG016036 Thecc1EG001266 Thecc1EG028429 Thecc1EG005997 Thecc1EG010694 Thecc1EG037798 Thecc1EG035673 Thecc1EG010849 Thecc1EG024561 Thecc1EG001728 Thecc1EG025771 Thecc1EG026120 Thecc1EG031983 Thecc1EG007409 Thecc1EG015694
Thecc1EG026461 Thecc1EG028690 Thecc1EG031293 Thecc1EG025570 Thecc1EG034494 Thecc1EG001528 Thecc1EG041987 Thecc1EG007704 Thecc1EG021893 Thecc1EG020990 Thecc1EG000665 Thecc1EG000696 Thecc1EG045248 Thecc1EG037167 Thecc1EG030332 Thecc1EG044377 Thecc1EG001655 Thecc1EG005655 Thecc1EG026742 Thecc1EG024874 Thecc1EG029511 Thecc1EG019320 Thecc1EG031708 Thecc1EG037486 Thecc1EG043507
Thecc1EG011056 Thecc1EG042207 Thecc1EG038592 Thecc1EG042490 Thecc1EG021041 Thecc1EG025664 Thecc1EG022803 Thecc1EG002905 Thecc1EG007067 Thecc1EG000893 Thecc1EG042215 Thecc1EG045636 Thecc1EG011922 Thecc1EG004411 Thecc1EG010408 Thecc1EG029958 Thecc1EG017010 Thecc1EG016889 Thecc1EG044351 Thecc1EG025833 Thecc1EG016960 Thecc1EG030634 Thecc1EG043271 Thecc1EG029985 Thecc1EG015769
Thecc1EG040804 Thecc1EG037891 Thecc1EG045026 Thecc1EG001604 Thecc1EG031180 Thecc1EG042516 Thecc1EG001136 Thecc1EG015919 Thecc1EG004629 Thecc1EG014020 Thecc1EG037726 Thecc1EG022545 Thecc1EG016735 Thecc1EG037792 Thecc1EG020271 Thecc1EG046152 Thecc1EG020431 Thecc1EG000166 Thecc1EG026586 Thecc1EG034351 Thecc1EG016679 Thecc1EG015021 Thecc1EG014928 Thecc1EG005031 Thecc1EG005064
Thecc1EG029493 Thecc1EG031648 Thecc1EG015653 Thecc1EG014215 Thecc1EG016464 Thecc1EG002048 Thecc1EG003898 Thecc1EG011073 Thecc1EG043439 Thecc1EG007929 Thecc1EG030314 Thecc1EG029945 Thecc1EG022277 Thecc1EG027045 Thecc1EG016786 Thecc1EG040879 Thecc1EG040285 Thecc1EG008610 Thecc1EG014153 Thecc1EG007946 Thecc1EG005704 Thecc1EG004048 Thecc1EG037290 Thecc1EG010510 Thecc1EG042325
Thecc1EG033561 Thecc1EG027628 Thecc1EG008476 Thecc1EG004694 Thecc1EG008152 Thecc1EG011880 Thecc1EG016188 Thecc1EG030374 Thecc1EG036930 Thecc1EG014651 Thecc1EG025558 Thecc1EG032975 Thecc1EG041258 Thecc1EG028202 Thecc1EG007686 Thecc1EG034192 Thecc1EG000977 Thecc1EG038394 Thecc1EG017480 Thecc1EG001480 Thecc1EG022555 Thecc1EG016763 Thecc1EG017344 Thecc1EG045446 Thecc1EG040740
Thecc1EG021212 Thecc1EG004751 Thecc1EG007250 Thecc1EG035616 Thecc1EG008666 Thecc1EG035112 Thecc1EG029088 Thecc1EG007420 Thecc1EG015626 Thecc1EG004024 Thecc1EG001997 Thecc1EG007448 Thecc1EG006142 Thecc1EG012105 Thecc1EG000068 Thecc1EG026021 Thecc1EG006986 Thecc1EG012174 Thecc1EG034046 Thecc1EG016284 Thecc1EG014530 Thecc1EG010669 Thecc1EG016046 Thecc1EG012406 Thecc1EG005838
Thecc1EG007003 Thecc1EG018702 Thecc1EG024555 Thecc1EG001174 Thecc1EG037250 Thecc1EG004325 Thecc1EG007665 Thecc1EG034722 Thecc1EG030925 Thecc1EG016032 Thecc1EG025965 Thecc1EG007748 Thecc1EG041043 Thecc1EG030640 Thecc1EG008264 Thecc1EG045087 Thecc1EG037458 Thecc1EG030565 Thecc1EG021082 Thecc1EG019762 Thecc1EG022548 Thecc1EG043133 Thecc1EG015838 Thecc1EG026357 Thecc1EG001735
Thecc1EG039709 Thecc1EG007102 Thecc1EG010911 Thecc1EG020468 Thecc1EG036795 Thecc1EG011834 Thecc1EG042422 Thecc1EG025860 Thecc1EG037236 Thecc1EG035057 Thecc1EG029824 Thecc1EG003153 Thecc1EG037229 Thecc1EG037411 Thecc1EG037924 Thecc1EG010809 Thecc1EG011034 Thecc1EG034349 Thecc1EG035167 Thecc1EG037748 Thecc1EG028493 Thecc1EG017880 Thecc1EG037384 Thecc1EG000202 Thecc1EG015177
Thecc1EG042834 Thecc1EG016517 Thecc1EG020808 Thecc1EG020593 Thecc1EG037153 Thecc1EG028744 Thecc1EG021184 Thecc1EG011398 Thecc1EG035678 Thecc1EG004631 Thecc1EG041358 Thecc1EG044767 Thecc1EG046855 Thecc1EG037260 Thecc1EG036436 Thecc1EG031176 Thecc1EG034119 Thecc1EG033512 Thecc1EG033809 Thecc1EG000212 Thecc1EG026144 Thecc1EG021116 Thecc1EG021386 Thecc1EG002089 Thecc1EG011332
Thecc1EG038106 Thecc1EG016514 Thecc1EG030853 Thecc1EG044700 Thecc1EG021110 Thecc1EG030986 Thecc1EG000193 Thecc1EG016387 Thecc1EG011057 Thecc1EG038296 Thecc1EG028044 Thecc1EG020788 Thecc1EG030461 Thecc1EG036911 Thecc1EG029332 Thecc1EG042111 Thecc1EG005152 Thecc1EG028012 Thecc1EG018735 Thecc1EG029128 Thecc1EG016958 Thecc1EG018061 Thecc1EG043825 Thecc1EG034478 Thecc1EG040406
Thecc1EG024525 Thecc1EG022455 Thecc1EG003034 Thecc1EG005279 Thecc1EG020045 Thecc1EG017367 Thecc1EG020994 Thecc1EG036963 Thecc1EG015543 Thecc1EG010223 Thecc1EG004550 Thecc1EG025439 Thecc1EG023144 Thecc1EG030531 Thecc1EG016907 Thecc1EG015548 Thecc1EG016856 Thecc1EG015504 Thecc1EG042517 Thecc1EG006794 Thecc1EG037790 Thecc1EG027314 Thecc1EG006805 Thecc1EG001140 Thecc1EG041819
Thecc1EG038095 Thecc1EG002718 Thecc1EG042744 Thecc1EG001259 Thecc1EG026117 Thecc1EG035360 Thecc1EG026830 Thecc1EG016395 Thecc1EG000991 Thecc1EG012170 Thecc1EG020519 Thecc1EG016414 Thecc1EG016423 Thecc1EG015180 Thecc1EG004501 Thecc1EG042536 Thecc1EG014785 Thecc1EG018980 Thecc1EG036643 Thecc1EG042103 Thecc1EG043009 Thecc1EG006583 Thecc1EG034247 Thecc1EG001411 Thecc1EG027964
Thecc1EG000776 Thecc1EG010657 Thecc1EG020269 Thecc1EG032259 Thecc1EG018160 Thecc1EG020443 Thecc1EG010760 Thecc1EG021751 Thecc1EG000520 Thecc1EG015111 Thecc1EG001256 Thecc1EG003673 Thecc1EG019779 Thecc1EG002357 Thecc1EG005272 Thecc1EG005998 Thecc1EG017386 Thecc1EG014395 Thecc1EG020242 Thecc1EG033195 Thecc1EG037379 Thecc1EG042493 Thecc1EG000309 Thecc1EG026502 Thecc1EG025224
Thecc1EG030416 Thecc1EG034766 Thecc1EG019390 Thecc1EG042369 Thecc1EG043266 Thecc1EG025993 Thecc1EG004230 Thecc1EG037902 Thecc1EG017422 Thecc1EG016394 Thecc1EG046827 Thecc1EG014119 Thecc1EG022702 Thecc1EG037822 Thecc1EG038061 Thecc1EG018448 Thecc1EG031392 Thecc1EG019639 Thecc1EG037600 Thecc1EG015144 Thecc1EG025581 Thecc1EG007389 Thecc1EG011593 Thecc1EG025461 Thecc1EG044695
Thecc1EG034471 Thecc1EG005416 Thecc1EG031666 Thecc1EG000476 Thecc1EG041580 Thecc1EG033987 Thecc1EG000284 Thecc1EG007207 Thecc1EG025994 Thecc1EG031031 Thecc1EG028359 Thecc1EG012177 Thecc1EG020979 Thecc1EG014703 Thecc1EG031377 Thecc1EG020457 Thecc1EG016366 Thecc1EG012791 Thecc1EG014989 Thecc1EG006449 Thecc1EG042713 Thecc1EG038425 Thecc1EG011797 Thecc1EG011011 Thecc1EG026923
Thecc1EG022481 Thecc1EG034302 Thecc1EG041448 Thecc1EG011573 Thecc1EG022013 Thecc1EG017233 Thecc1EG040785 Thecc1EG042591 Thecc1EG020971 Thecc1EG045358 Thecc1EG042499 Thecc1EG017368 Thecc1EG019278 Thecc1EG037502 Thecc1EG015924 Thecc1EG010687 Thecc1EG004261 Thecc1EG029978 Thecc1EG032432 Thecc1EG019614 Thecc1EG033464 Thecc1EG005411 Thecc1EG016185 Thecc1EG024388 Thecc1EG016396
Thecc1EG040416 Thecc1EG002157 Thecc1EG001179 Thecc1EG030197 Thecc1EG001087 Thecc1EG038869 Thecc1EG037364 Thecc1EG010805 Thecc1EG009365 Thecc1EG029438 Thecc1EG035054 Thecc1EG037296 Thecc1EG022011 Thecc1EG031863 Thecc1EG008824 Thecc1EG046811 Thecc1EG005889 Thecc1EG022547 Thecc1EG020537 Thecc1EG031288 Thecc1EG045086 Thecc1EG045256 Thecc1EG029636 Thecc1EG044844 Thecc1EG014833
Thecc1EG011176 Thecc1EG030721 Thecc1EG002243 Thecc1EG036960 Thecc1EG025211 Thecc1EG005112 Thecc1EG002752 Thecc1EG037845 Thecc1EG039444 Thecc1EG002276 Thecc1EG027548 Thecc1EG034930 Thecc1EG017441 Thecc1EG016306 Thecc1EG037784 Thecc1EG025229 Thecc1EG020982 Thecc1EG025640 Thecc1EG000790 Thecc1EG038457 Thecc1EG006696 Thecc1EG036345 Thecc1EG033804 Thecc1EG023690 Thecc1EG005933
Thecc1EG042259 Thecc1EG027239 Thecc1EG001828 Thecc1EG007917 Thecc1EG021337 Thecc1EG011385 Thecc1EG040996 Thecc1EG025561 Thecc1EG033786 Thecc1EG030688 Thecc1EG016305 Thecc1EG024040 Thecc1EG019898 Thecc1EG028286 Thecc1EG015088 Thecc1EG034014 Thecc1EG037429 Thecc1EG002533 Thecc1EG016221 Thecc1EG011750 Thecc1EG022638 Thecc1EG041256 Thecc1EG014657 Thecc1EG000158 Thecc1EG000610
Thecc1EG020029 Thecc1EG020320 Thecc1EG027945 Thecc1EG043850 Thecc1EG020830 Thecc1EG004716 Thecc1EG019935 Thecc1EG043662 Thecc1EG037144 Thecc1EG029848 Thecc1EG042735 Thecc1EG015490 Thecc1EG030046 Thecc1EG015182 Thecc1EG028872 Thecc1EG011837 Thecc1EG000794 Thecc1EG041439 Thecc1EG010895 Thecc1EG038453 Thecc1EG027215 Thecc1EG011957 Thecc1EG042367 Thecc1EG008354 Thecc1EG020712
Thecc1EG018732 Thecc1EG001476 Thecc1EG006124 Thecc1EG034900 Thecc1EG012230 Thecc1EG020379 Thecc1EG023267 Thecc1EG031864 Thecc1EG034728 Thecc1EG015621 Thecc1EG014805 Thecc1EG022499 Thecc1EG010749 Thecc1EG007549 Thecc1EG003025 Thecc1EG021361 Thecc1EG006768 Thecc1EG001409 Thecc1EG025885 Thecc1EG021075 Thecc1EG025256 Thecc1EG014264 Thecc1EG024179 Thecc1EG042761 Thecc1EG000528
Thecc1EG021084 Thecc1EG027149 Thecc1EG019362 Thecc1EG016599 Thecc1EG001378 Thecc1EG022017 Thecc1EG011427 Thecc1EG040575 Thecc1EG005291 Thecc1EG043118 Thecc1EG006100 Thecc1EG005644 Thecc1EG036311 Thecc1EG025944 Thecc1EG029429 Thecc1EG037076 Thecc1EG011184 Thecc1EG019357 Thecc1EG031959 Thecc1EG025636 Thecc1EG042428 Thecc1EG043183 Thecc1EG000077 Thecc1EG004957 Thecc1EG043265
Thecc1EG017270 Thecc1EG008054 Thecc1EG010351 Thecc1EG037387 Thecc1EG025391 Thecc1EG022872 Thecc1EG044534 Thecc1EG034130 Thecc1EG032672 Thecc1EG000409 Thecc1EG029870 Thecc1EG025139 Thecc1EG014649 Thecc1EG042728 Thecc1EG018818 Thecc1EG025164 Thecc1EG008306 Thecc1EG020445 Thecc1EG042258 Thecc1EG015776 Thecc1EG017739 Thecc1EG008542 Thecc1EG034838 Thecc1EG029072 Thecc1EG018742
Thecc1EG037032 Thecc1EG010235 Thecc1EG002969 Thecc1EG046972 Thecc1EG030054 Thecc1EG008716 Thecc1EG009622 Thecc1EG019701 Thecc1EG035173 Thecc1EG030840 Thecc1EG039465 Thecc1EG025171 Thecc1EG007804 Thecc1EG040741 Thecc1EG021145 Thecc1EG025009 Thecc1EG041091 Thecc1EG025355 Thecc1EG031544 Thecc1EG036186 Thecc1EG021206 Thecc1EG016333 Thecc1EG031704 Thecc1EG022526 Thecc1EG025921
Thecc1EG024119 Thecc1EG022976 Thecc1EG031378 Thecc1EG019778 Thecc1EG000564 Thecc1EG026028 Thecc1EG034358 Thecc1EG020383 Thecc1EG034273 Thecc1EG012008 Thecc1EG036904 Thecc1EG027738 Thecc1EG006836 Thecc1EG034072 Thecc1EG034826 Thecc1EG043123 Thecc1EG042691 Thecc1EG040478 Thecc1EG025914 Thecc1EG001104 Thecc1EG012389 Thecc1EG010068 Thecc1EG011710 Thecc1EG035403 Thecc1EG019511
Thecc1EG015681 Thecc1EG022097 Thecc1EG037821 Thecc1EG032775 Thecc1EG016500 Thecc1EG025079 Thecc1EG004022 Thecc1EG038093 Thecc1EG000690 Thecc1EG006085 Thecc1EG026039 Thecc1EG037225 Thecc1EG034200 Thecc1EG000237 Thecc1EG011045 Thecc1EG041427 Thecc1EG007545 Thecc1EG021076 Thecc1EG040880 Thecc1EG014682 Thecc1EG020091 Thecc1EG021157 Thecc1EG036522 Thecc1EG000724 Thecc1EG041121
